MapMan bin: Protein biosynthesis > translation initiation > pre-initiation complex (PIC) > eIF2 Met-tRNA binding factor complex > eIF2-gamma component
Species: Chondrus crispus
Database: MapMan bin assignment (Mercator4 X4, Ensembl Plants 39)
Identifier: 17.3.1.3.4
Parent bin: Protein biosynthesis > translation initiation > pre-initiation complex (PIC) > eIF2 Met-tRNA binding factor complex

Genes assigned to this bin (1):
- CHC_T00008676001 (Translation initiation factor eIF2, subunit gamma)
